Malonyl-CoA biosynthesis in Bacillus thermotolerans

Class: Lipid metabolism. Proteins placed by automatic annotation (unreviewed entries).

Sub-pathway: malonyl-CoA from acetyl-CoA
Step 1 of 1: biotin carboxylase (EC 6.3.4.14). Genes: QY95_03064 (A0A0F5ICQ1)
  N(6)-biotinyl-L-lysyl-[protein] + hydrogencarbonate + ATP = N(6)-carboxybiotinyl-L-lysyl-[protein] + ADP + phosphate + H(+) [RHEA:13501]
Step 1 of 1: acetyl-CoA carboxytransferase (EC 2.1.3.15). Genes: accA (QY95_01547, A0A0F5HWJ9), accD (QY95_01546, A0A0F5ICR1)
  N(6)-carboxybiotinyl-L-lysyl-[protein] + acetyl-CoA = N(6)-biotinyl-L-lysyl-[protein] + malonyl-CoA [RHEA:54728]
